transport > unspecified anions
Eucalyptus grandis, MapMan bin assignment (MapMan 3, Phytozome 201)

Identifier: 34.18
Parent bin: transport
Child terms with annotated genes: transport > unspecified anions > arsenite-transporting ATPase (2)

Genes assigned to this bin (14):
- EUGRSUZ_C04346
- EUGRSUZ_C04362
- EUGRSUZ_C04368
- EUGRSUZ_C04370
- EUGRSUZ_H03545
- LOC104415275 (probable boron transporter 2)
- LOC104419066 (chloride channel protein CLC-e)
- LOC104420025 (chloride channel protein CLC-c)
- LOC104423152 (boron transporter 4)
- LOC104424335 (chloride conductance regulatory protein ICln)
- LOC104437694 (probable boron transporter 7)
- LOC104438495 (boron transporter 4)
- LOC104445408 (putative chloride channel-like protein CLC-g)
- XM_030631090.1

Further genes annotated to more specific terms (2):
- LOC104421638 (ATPase GET3B)
- LOC104454236 (ATPase GET3B)
